Valine, leucine and isoleucine biosynthesis - Desulfofundulus kuznetsovii
KEGG pathway dku00290
Organism: Desulfofundulus kuznetsovii (Prokaryotes > Bacteria > Clostridia > Desulfofundulus)
Genes are placed on KEGG's reference pathway by orthology. The organism may not use every step.
Class: Metabolism > Amino acid metabolism

## Valine/isoleucine biosynthesis, pyruvate => valine / 2-oxobutanoate => isoleucine (module M00019, complete in this genome)
1) Pyruvate => (S)-2-Acetolactate. (S)-2-Acetolactate + CO2 <=> 2 Pyruvate (R00226, EC 2.2.1.6). Catalysed by acetolactate synthase I/II/III large subunit: Desku_2889, Desku_2892; acetolactate synthase I/III small subunit: Desku_0537, Desku_2891.
2) (S)-2-Acetolactate <=> 3-Hydroxy-3-methyl-2-oxobutanoic acid (R05071, EC 1.1.1.86). Catalysed by ketol-acid reductoisomerase: Desku_2890.
3) 3-Hydroxy-3-methyl-2-oxobutanoic acid <=> (R)-2,3-Dihydroxy-3-methylbutanoate. (R)-2,3-Dihydroxy-3-methylbutanoate + NADP+ <=> 3-Hydroxy-3-methyl-2-oxobutanoic acid + NADPH + H+ (R04440, EC 1.1.1.86). Catalysed by ketol-acid reductoisomerase: Desku_2890.
Alternative to steps 2-3: (S)-2-Acetolactate => (R)-2,3-Dihydroxy-3-methylbutanoate. (R)-2,3-Dihydroxy-3-methylbutanoate + NADP+ <=> (S)-2-Acetolactate + NADPH + H+ (R04439, EC 1.1.1.86). Catalysed by ketol-acid reductoisomerase: Desku_2890.
4) (R)-2,3-Dihydroxy-3-methylbutanoate => 3-Methyl-2-oxobutanoic acid. (R)-2,3-Dihydroxy-3-methylbutanoate <=> 3-Methyl-2-oxobutanoic acid + H2O (R04441, EC 4.2.1.9). Catalysed by dihydroxy-acid dehydratase: Desku_2893.
5) 3-Methyl-2-oxobutanoic acid => L-Valine. L-Valine + 2-Oxoglutarate <=> 3-Methyl-2-oxobutanoic acid + L-Glutamate (R01214, EC 2.6.1.42). Catalysed by branched-chain amino acid aminotransferase: Desku_2269, Desku_2894.
6) New starting compound: 2-Oxobutanoate => (S)-2-Aceto-2-hydroxybutanoate. Pyruvate + 2-Oxobutanoate <=> (S)-2-Aceto-2-hydroxybutanoate + CO2 (R08648, EC 2.2.1.6). Catalysed by acetolactate synthase I/II/III large subunit: Desku_2889, Desku_2892; acetolactate synthase I/III small subunit: Desku_0537, Desku_2891.
7) (S)-2-Aceto-2-hydroxybutanoate <=> (R)-3-Hydroxy-3-methyl-2-oxopentanoate (R05069, EC 1.1.1.86). Catalysed by ketol-acid reductoisomerase: Desku_2890.
8) (R)-3-Hydroxy-3-methyl-2-oxopentanoate <=> (R)-2,3-Dihydroxy-3-methylpentanoate. (R)-2,3-Dihydroxy-3-methylpentanoate + NADP+ <=> (R)-3-Hydroxy-3-methyl-2-oxopentanoate + NADPH + H+ (R05068, EC 1.1.1.86). Catalysed by ketol-acid reductoisomerase: Desku_2890.
9) (R)-2,3-Dihydroxy-3-methylpentanoate => (S)-3-Methyl-2-oxopentanoic acid. (R)-2,3-Dihydroxy-3-methylpentanoate <=> (S)-3-Methyl-2-oxopentanoic acid + H2O (R05070, EC 4.2.1.9). Catalysed by dihydroxy-acid dehydratase: Desku_2893.
10) (S)-3-Methyl-2-oxopentanoic acid => L-Isoleucine. L-Isoleucine + 2-Oxoglutarate <=> (S)-3-Methyl-2-oxopentanoic acid + L-Glutamate (R02199, EC 2.6.1.42). Catalysed by branched-chain amino acid aminotransferase: Desku_2269, Desku_2894.

## Leucine biosynthesis, 2-oxoisovalerate => 2-oxoisocaproate (module M00432, complete in this genome)
1) 3-Methyl-2-oxobutanoic acid + Acetyl-CoA => alpha-Isopropylmalate. alpha-Isopropylmalate + CoA <=> Acetyl-CoA + 3-Methyl-2-oxobutanoic acid + H2O (R01213, EC 2.3.3.13). Catalysed by 2-isopropylmalate synthase: Desku_2884, Desku_2888.
2) alpha-Isopropylmalate <=> (2R,3S)-3-Isopropylmalate. alpha-Isopropylmalate <=> 2-Isopropylmaleate + H2O (R03968, EC 4.2.1.33). Catalysed by 3-isopropylmalate/(R)-2-methylmalate dehydratase large subunit: Desku_1674, Desku_2887; 3-isopropylmalate/(R)-2-methylmalate dehydratase small subunit: Desku_1673, Desku_2886. Then: (2R,3S)-3-Isopropylmalate <=> 2-Isopropylmaleate + H2O (R04001, EC 4.2.1.33). Catalysed by 3-isopropylmalate/(R)-2-methylmalate dehydratase large subunit: Desku_1674, Desku_2887; 3-isopropylmalate/(R)-2-methylmalate dehydratase small subunit: Desku_1673, Desku_2886.
3) (2R,3S)-3-Isopropylmalate => 4-Methyl-2-oxopentanoate. (2R,3S)-3-Isopropylmalate + NAD+ <=> (2S)-2-Isopropyl-3-oxosuccinate + NADH + H+ (R04426, EC 1.1.1.85). Catalysed by 3-isopropylmalate dehydrogenase: Desku_2885. Then: 4-Methyl-2-oxopentanoate + CO2 <=> (2S)-2-Isopropyl-3-oxosuccinate (R01652). Non-enzymatic.

## Isoleucine biosynthesis, pyruvate => 2-oxobutanoate (module M00535, partly present)
1) Pyruvate => (R)-2-Methylmalate. Reaction R07399. No gene is listed for this step.
2) (R)-2-Methylmalate => 2-Methylmaleate. (R)-2-Methylmalate <=> 2-Methylmaleate + H2O (R03896, EC 4.2.1.35). Catalysed by 3-isopropylmalate/(R)-2-methylmalate dehydratase large subunit: Desku_1674, Desku_2887; 3-isopropylmalate/(R)-2-methylmalate dehydratase small subunit: Desku_1673, Desku_2886.
3) 2-Methylmaleate => D-erythro-3-Methylmalate. 2-Methylmaleate + H2O <=> D-erythro-3-Methylmalate (R03898, EC 4.2.1.35). Catalysed by 3-isopropylmalate/(R)-2-methylmalate dehydratase large subunit: Desku_1674, Desku_2887; 3-isopropylmalate/(R)-2-methylmalate dehydratase small subunit: Desku_1673, Desku_2886.
4) D-erythro-3-Methylmalate => 2-Oxobutanoate. 2-Oxobutanoate + CO2 + NADH + H+ <=> D-erythro-3-Methylmalate + NAD+ (R00994, EC 1.1.1.85). Catalysed by 3-isopropylmalate dehydrogenase: Desku_2885.

## Further reactions
L-Threonine => 2-Oxobutanoate. L-Threonine <=> 2-Oxobutanoate + Ammonia (R00996, EC 4.3.1.19). Catalysed by threonine dehydratase: Desku_0156.
L-Leucine <=> 4-Methyl-2-oxopentanoate. L-Leucine + 2-Oxoglutarate <=> 4-Methyl-2-oxopentanoate + L-Glutamate (R01090, EC 2.6.1.42). Catalysed by branched-chain amino acid aminotransferase: Desku_2269, Desku_2894.

## Modules complete in this genome
Valine/isoleucine biosynthesis, pyruvate => valine / 2-oxobutanoate => isoleucine (M00019)
Isoleucine biosynthesis, threonine => 2-oxobutanoate => isoleucine (M00570)
Leucine biosynthesis, 2-oxoisovalerate => 2-oxoisocaproate (M00432)
